One subsystem of EMBL GEMs Henriciella litoralis DSM 22014, a genome-scale metabolic model of Henriciella litoralis DSM 22014: 25 reactions and 23 genes.
The model file names no subsystems; reactions are grouped by the subsystem or pathway that their identifiers have in BiGG, VMH, KEGG or MetaCyc, so a group may be only a fragment of its pathway.

- Acetaldehyde [extracellular space] <=> Acetaldehyde [cytosol]. Acetaldehyde reversible transport, spontaneous (no gene).
- L-Alanine [extracellular space] + H+ [extracellular space] <=> L-Alanine [cytosol] + H+ [cytosol]. L alanine reversible transport via proton symport, encoded by WP_084419812.1 or WP_084420073.1 or WP_084420548.1.
- L-Alanine [extracellular space] + Sodium [extracellular space] => L-Alanine [cytosol] + Sodium [cytosol]. Alanine-Sodium symporter, encoded by WP_084419812.1.
- L-Arginine [extracellular space] + H+ [extracellular space] => L-Arginine [cytosol] + H+ [cytosol]. L arganine reversible transport via proton symport, encoded by WP_084421409.1.
- Benzoate [extracellular space] <=> Benzoate [cytosol]. Benzoate transport (diffusion), spontaneous (no gene).
- Choline [extracellular space] + H+ [extracellular space] <=> Choline [cytosol] + H+ [cytosol]. Choline transport via proton symport, encoded by WP_084419346.1.
- CO2 [extracellular space] <=> CO2 [cytosol]. CO2 transporter via diffusion, spontaneous (no gene).
- Deoxyadenosine [extracellular space] + H+ [extracellular space] => Deoxyadenosine [cytosol] + H+ [cytosol]. Deoxyadenosine transport in via proton symport, encoded by WP_084418637.1.
- Deoxycytidine [extracellular space] + H+ [extracellular space] => Deoxycytidine [cytosol] + H+ [cytosol]. Deoxycytidine transport in via proton symport, encoded by WP_084418637.1.
- Deoxyuridine [extracellular space] + H+ [extracellular space] => Deoxyuridine [cytosol] + H+ [cytosol]. Deoxyuridine transport in via proton symport, encoded by WP_084418637.1.
- Ethanolamine [extracellular space] <=> Ethanolamine [cytosol]. Ethanolamine transport via diffusion  extracellular, no gene assigned.
- D-Glucose [extracellular space] + H+ [extracellular space] => D-Glucose [cytosol] + H+ [cytosol]. D-glucose transport in via proton symport, encoded by WP_084418615.1.
- Glycine [extracellular space] + H+ [extracellular space] <=> Glycine [cytosol] + H+ [cytosol]. Glycine reversible transport via proton symport, encoded by WP_084419812.1 or WP_084420548.1.
- H2O [extracellular space] <=> H2O [cytosol]. H2O transport via diffusion, encoded by WP_084418231.1 (can also be spontaneous).
- Hydrogen sulfide [extracellular space] <=> Hydrogen sulfide [cytosol]. H2St, spontaneous (no gene).
- H+ [extracellular space] + Potassium [extracellular space] => H+ [cytosol] + Potassium [cytosol]. Potassium reversible transport  via proton symport, encoded by WP_084418134.1 or WP_084418296.1 or WP_084418339.1 or WP_084420130.1 or (WP_084420130.1 and WP_084420131.1).
- Sodium [cytosol] + H+ [extracellular space] => H+ [cytosol] + Sodium [extracellular space]. Sodium proton antiporter  HNA is 11, encoded by WP_084419642.1 or WP_084419646.1 or WP_084419849.1 or WP_084421985.1 or WP_084421987.1.
- Ammonium [extracellular space] <=> Ammonium [cytosol]. Ammonia reversible transport, encoded by WP_084420839.1 (can also be spontaneous).
- O2 [extracellular space] <=> O2 [cytosol]. O2 transport  diffusion, spontaneous (no gene).
- H+ [extracellular space] + Phosphate [extracellular space] <=> H+ [cytosol] + Phosphate [cytosol]. Phosphate reversible transport via symport, encoded by WP_084418350.1.
- Sodium [extracellular space] + L-Proline [extracellular space] => Sodium [cytosol] + L-Proline [cytosol]. Na+/Proline-L symporter, encoded by WP_084421281.1.
- 2 Sodium [extracellular space] + Sulfate [extracellular space] => 2 Sodium [cytosol] + Sulfate [cytosol]. SO4t4 2, encoded by WP_084421209.1.
- Spermidine [cytosol] + H+ [extracellular space] => H+ [cytosol] + Spermidine [extracellular space]. Spermidine transport out via proton antiport, encoded by WP_084420170.1.
- H+ [extracellular space] + Uridine [extracellular space] => H+ [cytosol] + Uridine [cytosol]. Uridine transport in via proton symport, encoded by WP_084418637.1.
- Xanthine [extracellular space] <=> Xanthine [cytosol]. Xanthine reversible transport, no gene assigned.

Genes: WP_084419812.1, WP_084420073.1, WP_084420548.1, WP_084421409.1, WP_084419346.1, WP_084418637.1, WP_084418615.1, WP_084418231.1, WP_084418134.1, WP_084418296.1, WP_084418339.1, WP_084420130.1, WP_084420131.1, WP_084419642.1, WP_084419646.1, WP_084419849.1, WP_084421985.1, WP_084421987.1, WP_084420839.1, WP_084418350.1, WP_084421281.1, WP_084421209.1, WP_084420170.1

Subsystem: Transport, extracellular